EMBL GEMs Pseudarthrobacter chlorophenolicus A6: Pyrimidine metabolism
Organism: Pseudarthrobacter chlorophenolicus A6
4 reactions and 3 genes.
The model file names no subsystems; reactions are grouped by the subsystem or pathway that their identifiers have in BiGG, VMH, KEGG or MetaCyc, so a group may be only a fragment of its pathway.

1. DCMP deaminase (DCMPDA), EC 3.5.4.12
   DCMP + H+ + H2O <-> DUMP + Ammonium  (cytosol)
   Genes: WP_050767219.1

2. DCTP deaminase (DCTPD2), EC 3.5.4.13
   CTP + H+ + H2O -> Ammonium + UTP  (cytosol)
   Genes: WP_015938813.1

3. ITP:cytidine 5'-phosphotransferase (ITCY), EC 2.7.1.48
   Cytidine + ITP -> CMP + H+ + IDP  (cytosol)
   Genes: WP_015938643.1

4. Uridine kinase (ITP:Uridine) (URIK3), EC 2.7.1.48
   ITP + Uridine -> H+ + IDP + UMP  (cytosol)
   Genes: WP_015938643.1